Photosynthesis > photorespiration > hydroxypyruvate reductase activities
Panicum hallii, MapMan bin assignment (PLAZA 5.0)

Identifier: 1.3.6
Parent bin: Photosynthesis > photorespiration
Child terms with annotated genes: Photosynthesis > photorespiration > hydroxypyruvate reductase activities > peroxisomal hydroxypyruvate reductase (HPR1) (1); Photosynthesis > photorespiration > hydroxypyruvate reductase activities > non-peroxisomal hydroxypyruvate reductase (HPR) (5)

Photosynthesis > photorespiration > hydroxypyruvate reductase activities > peroxisomal hydroxypyruvate reductase (HPR1) (1):
Pahal.1G001200

Photosynthesis > photorespiration > hydroxypyruvate reductase activities > non-peroxisomal hydroxypyruvate reductase (HPR) (5):
Pahal.5G532450, Pahal.7G009500, Pahal.7G008600, Pahal.7G009600, Pahal.5G532400
